ROS detoxification in Propionibacterium jensenii DSM 20535
Subsystem of AGORA2 Propionibacterium jensenii DSM 20535, a genome-scale metabolic model of Propionibacterium jensenii DSM 20535, version 2.01. It holds 3 reactions and 6 genes.
Reactions are grouped by the subsystem they have in other AGORA2 strains.

reaction | equation | compartment | EC | gene rule | PMID
SPODM: Superoxide Dismutase | 2 H+ + 2 superoxide → Hydrogen peroxide + O2 | cytoplasm | 1.15.1.1 | g.207245.CDS.588 | -
THIORDXi: hydrogen peroxide reductase (thioredoxin) | Hydrogen peroxide + Reduced thioredoxin → 2 H2O + Oxidized thioredoxin | cytoplasm | 1.11.1.7 | g.207245.CDS.2042 or g.207245.CDS.2525 or g.207245.CDS.1517 or g.207245.CDS.166 | -
r0010: Hydrogen-Peroxide:Hydrogen-Peroxide Oxidoreductase Ec:1.11.1.6 | 2 Hydrogen peroxide → 2 H2O + O2 | cytoplasm | 1.11.1.6 | g.207245.CDS.214 or g.207245.CDS.214 | -